urate conversion to allantoin I

Organism: Chromochloris zofingiensis
Source: CzofingiensisCyc enzyme list, placed on PMN pathways by enzyme name (computationally predicted pathway/genome database)

Steps:
1. urate + dioxygen + H2O => (S)-5-hydroxyisourate + hydrogen peroxide (EC 1.7.3.3; URATE-OXIDASE-RXN)
   enzyme: urate hydroxylase, encoded by Cz01g13160
2. (S)-5-hydroxyisourate + H2O => (S)-2-oxo-4-hydroxy-4-carboxy-5-ureidoimidazoline + H+ (EC 3.5.2.17; 3.5.2.17-RXN)
   enzyme: 5-hydroxyisourate hydrolase, encoded by Cz15g00220
3. H+ + (S)-2-oxo-4-hydroxy-4-carboxy-5-ureidoimidazoline => (S)-(+)-allantoin + CO2 (EC 4.1.1.97; RXN-6201)
   enzyme: 5-hydroxy-2-oxo-4-ureido-2,5-dihydro-1H imidazole-5-carboxylate decarboxylase, encoded by Cz15g00220

Genes (2): Cz01g13160, Cz15g00220

Identifier: PWY-5691
Pathway class: Urate Degradation
Linked pathways: (S)-(+)-allantoin -> Allantoin Degradation
Evidence in the reference record: computational, experimental
References: PMID 1998721

Summary (from the reference record of this pathway):
The purine degradation pathway plays an important role in nitrogen metabolism in most organisms. The final product of de novo purine biosynthesis, IMP, is degraded through sequential enzymatic steps into urate, which contains a high level of nitrogen [PMID 11891236] (see purine nucleotides degradation I (plants)). In most organisms, including some bacteria, plants, and certain animals, urate is metabolized via a common pathway, producing the stereospecific form (S)-(+)-allantoin as the final product [PMID 16317038]. Some organisms that are not able to degrade urate include humans, apes, birds and reptiles [PMID 16462750]. It has previously been thought that allantoin is formed from urate in a single step, catalyzed by sepiapterin reductase. However, it is now established that the process involves three different enzymes [PMID 16462750]. In the first step of the pathway factor-independent urate hydroxylase catalyzes the conversion of urate to 5-hydroxyisourate. 5-hydroxyisourate is relatively unstable, and indeed decomposes in vitro to yield allantoin. However, this spontaneous reaction is unlikely to be physiologically relevant, because spontaneous decomposition yields racemic allantoin, while organisms contain mostly the (S)-(+)-allantoin enantiomer. An enzyme that catalyzes the hydrolysis of the N1-C6 bond of 5-hydroxyisourate, forming 2-oxo-4-hydroxy-4-carboxy-5-ureidoimidazoline, has been discovered and isolated from Glycine max [PMID 10567345]. An enzyme that catalyzes the decarboxylation of 2-oxo-4-hydroxy-4-carboxy-5-ureidoimidazoline to (S)-(+)-allantoin was first discovered in mouse [PMID 16462750] and later purified from Arabidopsis thaliana col[PMID 20167108, 20511299] and Bacillus subtilis [PMID 17567580]. This pathway is part of various metaboilc processes, including both degradative pathways, such as the degradation of purines to glyoxylate and urea or ammonia, and biosynthetic pathways, such as the plant biosynthesis of ureides, which is part of the mechanism used by tropical legumes to trasport the nitrogen fixed by their bacterial symbionts in the root nodules to the rest of the plant (see ureide biosynthesis).
